Pathway: Cationic antimicrobial peptide (CAMP) resistance - Parvicella tangerina
KEGG pathway ptan01503
Organism: Parvicella tangerina (Prokaryotes > Bacteria > Bacteroidota > Parvicella)
Derived from the reference map by orthology, which does not show that the pathway is active here.
Only part of this genome's gene assignments is listed here.
Class: Human Diseases > Drug resistance: antimicrobial

Interactions and regulation (reference wiring, genes placed by orthology):
bepF binds bepE.
The complex of bepF + bepE binds CRYO30217_01252 [tolC].
lpxA activates KDO2-lipid A.

Genes:
lpxA (CRYO30217_03500): Acyl-[acyl-carrier-protein]--UDP-N-acetylglucosamine O-acyltransferase [K00677; EC 2.3.1.129]
CRYO30217_01986: hypothetical protein [K01448; EC 3.5.1.28]
bepF (CRYO30217_01377): membrane fusion protein, multidrug efflux system [K03585]
CRYO30217_01252: hypothetical protein [K12340]
bepE (CRYO30217_01376): multidrug efflux pump [K18138]
